# A6JUS1
Organism: Rattus norvegicus (translated from human by orthology)
Identifier: A6JUS1

Regulation collected from pathway and interaction resources:
- Notch1 (Neurogenic locus notch homolog protein 1) activates A6JUS1 [ACSN, Wang; PMID 21828089]
- Rbpj activates A6JUS1 [ACSN, Wang; PMID 21828089]
- Signalling regulators without a cited paper, each activates A6JUS1: A6IUK8 [Wang]
- Notch1 (Neurogenic locus notch homolog protein 1) induces transcription of A6JUS1 [GOA, Pavlidis2021, TFactS; PMID 11095750, 11486044, 11486045, 11741889, 11971902, 12814948, 20007915]
- Rbpj induces transcription of A6JUS1 [ExTRI, GOA, HOCOMOCO, KEGG, TFactS, DoRothEA confidence A; PMID 11095750, 11486044, 11486045, 11741889, 11971902, 12814948, 17685488]
- Nr2f2 (COUP transcription factor 2) represses transcription of A6JUS1 [ARACNe-GTEx, ExTRI, Pavlidis2021, TRRUST, DoRothEA confidence D; PMID 23345397, 23725765, 23744056]
- A0A8I6GKJ4 induces transcription of A6JUS1 [ExTRI, GEREDB, NTNU.Curated; PMID 18545664]
- Foxc2 (Forkhead box protein C2) induces transcription of A6JUS1 [ExTRI, GEREDB, NTNU.Curated; PMID 18545664]
- Foxp3 regulates transcription of A6JUS1 [HTRIdb; PMID 20554955]
- Binding partners, no direction known: A0A0G2K0E4 [HPRD, SPIKE; PMID 16189514, 16713569]; A0A8I6A306 [HPRD, SPIKE; PMID 12535671, 16189514]; A6JUS1 [HPRD, NetPath; PMID 11486045]; Hdac1 [HPRD, SPIKE; PMID 11486045, 16189514]; Hes1 [Cui2007, HPRD, NetPath, SPIKE, Wang; PMID 11486045]; Ncor1 [Cui2007, HPRD, NetPath, SPIKE, Wang; PMID 11486045, 16713569]; Sin3a [Cui2007, HPRD, NetPath, SPIKE, Wang; PMID 11486045]; Traf1 [HuRI, IntAct; PMID 25416956, 32296183]